# A6I2H8
Organism: Rattus norvegicus (translated from human by orthology)
Identifier: A6I2H8

Regulation collected from pathway and interaction resources:
1. Cdc23 activates A6I2H8 [HINT, HuRI, IntAct, Wang; PMID 26083744, 26496610, 27120157, 27259151, 27509861, 27522463, 31455778, 32307883, 33789095, 33961781, 35271311, 37735619, 32296183]
2. A0A8I6AE10 activates A6I2H8 [HINT, Wang; PMID 26083744, 27120157, 27259151, 27509861, 27522463, 31455778, 32307883, 33789095, 33961781, 35271311, 37735619]
3. A0A8I6AX32 activates A6I2H8 [HINT, Wang; PMID 26083744, 27120157, 27259151, 27509861, 27522463, 31455778, 32307883, 33789095, 33961781, 37735619]
4. A6IJG7 activates A6I2H8 [HINT, Wang; PMID 26083744, 33961781, 35271311]
5. Anapc2 activates A6I2H8 [HINT, Wang; PMID 26083744, 33961781, 35271311]
6. Anapc5 activates A6I2H8 [HINT, Wang; PMID 31455778, 33961781, 37735619]
7. LOC103692897 activates A6I2H8 [HINT, Wang; PMID 33961781, 35271311]
8. Anapc1 activates A6I2H8 [HINT, Wang; PMID 33961781]
9. Fzr1 activates A6I2H8 [HINT, Wang; PMID 33961781]
10. Signalling regulators without a cited paper, each activates A6I2H8: A0A8I5Y0U5, A6J196, Anapc10, Cdc14b, Cdc20, Chp1, Chp2, LOC120102456, Ppp3ca, Ppp3cb, Ppp3cc, Ppp3r1 [Wang]
11. Signalling regulators without a cited paper, each inhibits A6I2H8: A6JFS7, A6KF36, Bub1b, Bub3, Ccne1, Cdc14a, Cdk2, Mad2l2 [Wang]
12. A0A0G2JSI8 regulates transcription of A6I2H8 [HTRIdb; PMID 20610535]